Pathway: Virion - Ebolavirus, Lyssavirus and Morbillivirus - Phlebotomus papatasi
KEGG pathway ppap03265
Organism: Phlebotomus papatasi (Eukaryotes > Animals > Insects > Diptera)
Derived from the reference map by orthology, which does not show that the pathway is active here.
Only part of this genome's gene assignments is listed here.
Class: Genetic Information Processing > Information processing in viruses

[Genes]
* Fas2 (129803178): neural cell adhesion molecule [K06491]
